Organism: Punica granatum
Source: MapMan bin assignment (PLAZA 5.0)

Genes assigned to this bin (2):
- PGR044G1486
- PGR031G2695

MapMan bin: RNA biosynthesis > RNA polymerase II-dependent transcription > transcription elongation > TFIIs transcription elongation factor
Identifier: 15.3.5.6
Parent bin: RNA biosynthesis > RNA polymerase II-dependent transcription > transcription elongation
